CDP-diacylglycerol biosynthesis in Burkholderia multivorans ATCC 17616

Class: Phospholipid metabolism. Proteins placed by automatic annotation (unreviewed entries).

Sub-pathway: CDP-diacylglycerol from sn-glycerol 3-phosphate
Step 3 of 3: phosphatidate cytidylyltransferase (EC 2.7.7.41). Genes: cds1 (BMULJ_01985, A0A0H3KKF1)
  a 1,2-diacyl-sn-glycero-3-phosphate + CTP + H(+) = a CDP-1,2-diacyl-sn-glycerol + diphosphate [RHEA:16229]
